One subsystem of EMBL GEMs Sulfitobacter donghicola DSW 25 KCTC 12864 JCM 14565, a genome-scale metabolic model of Sulfitobacter donghicola DSW 25 KCTC 12864 JCM 14565: 3 reactions and 3 genes.
The model file names no subsystems; reactions are grouped by the subsystem or pathway that their identifiers have in BiGG, VMH, KEGG or MetaCyc, so a group may be only a fragment of its pathway.

- FMN + H2O => Phosphate + Riboflavin in the cytosol. ACP1 FMN (EC 3.1.3.2), encoded by WP_025060315.1.
- GTP + 3 H2O => Formate + 2 H+ + Diphosphate + 2 5 Diamino 6 hydroxy 4 5 phosphoribosylamino pyrimidine in the cytosol. GTP cyclohydrolase II, encoded by WP_025058793.1 or WP_025060136.1.
- H+ + H2O + 2 5 Diamino 6 hydroxy 4 5 phosphoribosylamino pyrimidine => 5-Amino-6-(5'-phosphoribosylamino)uracil + Ammonium in the cytosol. Diaminohydroxyphosphoribosylaminopyrimidine deaminase, no gene assigned.

Genes: WP_025060315.1, WP_025058793.1, WP_025060136.1

Subsystem: Riboflavin metabolism